# Nutrient uptake > nitrogen assimilation > glutamate deamination > glutamate dehydrogenase

Organism: Trochodendron aralioides
Source: MapMan bin assignment (PLAZA 5.0)

Genes assigned to this bin (5):
TAR272G0004, TAR375G1107, TAR623G0348, TAR626G1853, TAR633G2713

Identifier: 25.1.5.1
Parent bin: Nutrient uptake > nitrogen assimilation > glutamate deamination
